Isoleucine, leucine, valine biosynthesis in Infirmifilum uzonense 1807-2

Genome GCF_000993805.1 (Crenarchaeota); 2 of 11 orthologous groups present.

- IlvA, Threonine deaminase (COG1171; EC 4.3.1.19): MA03_RS06570 (WP_052884930.1, 406 aa)
- AspB, Alanine aminotransferase (COG0436; EC 2.6.1.2): MA03_RS00245 (WP_052883351.1, 401 aa), MA03_RS01070 (WP_191118625.1, 397 aa), MA03_RS01330 (WP_191118634.1, 399 aa), MA03_RS02315 (WP_052883728.1, 404 aa)
Not found in this genome: IlvB (COG0028), IlvH (COG0440), IlvC (COG0059), IlvD (COG0129), LeuA (COG0119), LeuC (COG0065), LeuD (COG0066), IlvE (COG0115), TyrB (COG1448)
